Cell cycle organisation > germline development > gamete fusion > gamete adhesion factor (GEX2)
Triticum turgidum, MapMan bin assignment (PLAZA 5.0)

Identifier: 13.7.2.3
Parent bin: Cell cycle organisation > germline development > gamete fusion

Genes assigned to this bin (2):
- TRITD5Av1G141990
- TRITD5Bv1G131370
